Exopolysaccharide biosynthesis - Microbacterium sediminis
KEGG pathway msed00543
Organism: Microbacterium sediminis (Prokaryotes > Bacteria > Actinomycetota > Microbacterium)
Genes are placed on KEGG's reference pathway by orthology. The organism may not use every step.
Class: Metabolism > Glycan biosynthesis and metabolism

[Genes]
E3O41_03995: undecaprenyl/decaprenyl-phosphate alpha-N-acetylglucosaminyl 1-phosphate transferase [K02851; EC 2.7.8.33, 2.7.8.35]
cysE (E3O41_03975): serine O-acetyltransferase [K00640; EC 2.3.1.30]
E3O41_09820: glycosyltransferase [K13658; EC 2.4.1.251]
E3O41_09790: polysaccharide pyruvyl transferase family protein [K13665]
E3O41_05765: glycosyltransferase family 2 protein [K16557; EC 2.4.-.-]
